Minicystis-rosea (paromita98/RECONSTRUCTION-OF-GENOME-SCALE-METABOLIC-MODEL): erythro-tetrahydrobiopterin biosynthesis I
Organism: Minicystis rosea
10 reactions.

1. GTP 7,8-8,9-dihydrolase (rxn00299_c0), EC 3.5.4.16
   H2O + GTP → 2 H+ + Formate + 7,8-Dihydroneopterin 3'-triphosphate  (cytosol)

2. formamidopyrimidine nucleoside triphosphate amidohydrolase (rxn03419_c0), EC 3.5.4.16
   H2O + Formamidopyrimidine nucleoside triphosphate ⇌ H+ + Formate + 2,5-Diaminopyrimidine nucleoside triphosphate  (cytosol)

3. 2,5-Diaminopyrimidine nucleoside triphosphate mutase (rxn03421_c0), EC 3.5.4.16
   2,5-Diaminopyrimidine nucleoside triphosphate ⇌ 2,5-Diamino-6-(5'-triphosphoryl-3',4'-trihydroxy-2'-oxopentyl)- amino-4-oxopyrimidine  (cytosol)

4. 2-Amino-4-hydroxy-6-(erythro-1,2,3-trihydroxypropyl) dihydropteridine triphosphate hydrolase (rxn03174_c0), EC 3.5.4.16
   2,5-Diamino-6-(5'-triphosphoryl-3',4'-trihydroxy-2'-oxopentyl)- amino-4-oxopyrimidine → H2O + 7,8-Dihydroneopterin 3'-triphosphate  (cytosol)

5. 2-amino-4-hydroxy-6-(erythro-1,2,3-trihydroxypropyl) dihydropteridine triphosphate lyase (rxn02986_c0), EC 4.2.3.12, 4.6.1.10
   7,8-Dihydroneopterin 3'-triphosphate ⇌ Triphosphate + 6-Pyruvoyltetrahydropterin  (cytosol)

6. 6-Lactoyl-5,6,7,8-tetrahydropterin:NADP+ 2'-oxidoreductase (rxn02985_c0), EC 1.1.1.153
   NADP + 6-Lactoyl-5,6,7,8-tetrahydropterin ⇌ H+ + NADPH + 6-Pyruvoyltetrahydropterin  (cytosol)

7. rxn11742 (rxn11742_c0), EC 1.1.1.153
   2 NADP + Tetrahydrobiopterin ⇌ 2 H+ + 2 NADPH + 6-Pyruvoyltetrahydropterin  (cytosol)

8. GTP 8,9-hydrolase (rxn00302_c0), EC 3.5.4.16
   H2O + GTP → H+ + Formamidopyrimidine nucleoside triphosphate  (cytosol)

9. Tetrahydrobiopterin:NADP+ oxidoreductase (rxn01324_c0), EC 1.1.1.153
   NADP + Tetrahydrobiopterin ⇌ H+ + NADPH + 6-Lactoyl-5,6,7,8-tetrahydropterin  (cytosol)

10. 7,8-Dihydrobiopterin:NADP+ oxidoreductase (rxn02132_c0), EC 1.1.1.153
   NADP + 7,8-Dihydrobiopterin ⇌ H+ + NADPH + Sepiapterin  (cytosol)